Tyrosine metabolism in Pediculus humanus subsp. corporis
Subsystem of Path2Models BMID000000141466, a genome-scale metabolic model of Pediculus humanus subsp. corporis. It holds 14 reactions and 13 genes.
The model assigns no subsystems; reactions are grouped by the KEGG pathway of their KEGG reaction, so a group may be only a fragment of its pathway. Arrows are two-way because the pipeline did not curate directions.

1. L-tyrosine:2-oxoglutarate aminotransferase, EC 2.6.1.1, 2.6.1.5, 2.6.1.57, 2.6.1.9
   2-oxoglutarate + L-tyrosine zwitterion <-> 3-(4-hydroxyphenyl)pyruvate + L-glutamate  (intracellular)
   Genes: Phum_PHUM509510 or Phum_PHUM233500 or Phum_PHUM395940

2. 4-Hydroxyphenylpyruvate:oxygen oxidoreductase (hydroxylating,decarboxylating), EC 1.13.11.27
   CO(2) + homogentisate <-> 3-(4-hydroxyphenyl)pyruvate + dioxygen  (intracellular)
   Genes: Phum_PHUM138600

3. L-Tyrosine:oxygen oxidoreductase (deaminating), EC 1.4.3.2
   H(+) + H2O + dioxygen + L-tyrosine zwitterion <-> H(+) + NH4(+) + 3-(4-hydroxyphenyl)pyruvate + hydrogen peroxide  (intracellular)
   Genes: Phum_PHUM233500 or Phum_PHUM395940 or Phum_PHUM509510

4. L-tyrosine:pyruvate aminotransferase, EC 2.6.1.58
   pyruvate + L-tyrosine zwitterion <-> 3-(4-hydroxyphenyl)pyruvate + L-alanine zwitterion  (intracellular)
   Genes: Phum_PHUM233500 or Phum_PHUM395940 or Phum_PHUM509510

5. 3,4-dihydroxyphenetylamine,ascorbate:oxygen oxidoreductase (beta-hydroxylating), EC 1.14.17.1
   H(+) + H2O + L-dehydroascorbate + noradrenaline <-> ascorbate + dopamine + dioxygen  (intracellular)
   Genes: Phum_PHUM211140

6. 3,4-Dihydroxy-L-phenylalanine carboxy-lyase, EC 4.1.1.25, 4.1.1.28
   H(+) + L-dopa zwitterion <-> CO(2) + dopamine  (intracellular)
   Genes: Phum_PHUM248840 or Phum_PHUM258570

7. L-tyrosine carboxy-lyase (tyramine-forming), EC 4.1.1.25, 4.1.1.28
   H(+) + L-tyrosine zwitterion <-> CO(2) + tyramine  (intracellular)
   Genes: Phum_PHUM248840 or Phum_PHUM258570

8. Homogentisate:oxygen 1,2-oxidoreductase (decyclizing), EC 1.13.11.5
   H(+) + 4-maleylacetoacetate <-> homogentisate + dioxygen  (intracellular)
   Genes: Phum_PHUM498350

9. L-Tyrosine,tetrahydrobiopterin:oxygen oxidoreductase (3-hydroxylating), EC 1.14.16.2
   5,6,7,8-tetrahydrobiopterin + dioxygen + L-tyrosine zwitterion <-> H2O + D-erythro-7,8-dihydrobiopterin + L-dopa zwitterion  (intracellular)
   Genes: Phum_PHUM501080

10. 1,2-Benzenediol:oxygen oxidoreductase, EC 1.10.3.1, 1.14.18.1
   dioxygen + 2 L-tyrosine zwitterion <-> 2 L-dopa zwitterion  (intracellular)
   Genes: Phum_PHUM501080

11. 3,4-dihydroxyphenylethyleneglycol:NAD+ oxidoreductase, EC 1.1.1.1
   3,4-dihydroxyphenylethyleneglycol + NAD(+) <-> H(+) + NADH(2-) + 3,4-dihydroxymandelaldehyde  (intracellular)
   Genes: Phum_PHUM451780

12. 3-fumarylpyruvate fumarylhydrolase, EC 3.7.1.-, 3.7.1.20, 3.7.1.5
   H2O + 3-fumarylpyruvate <-> H(+) + pyruvate + fumarate(2-)  (intracellular)
   Genes: Phum_PHUM459470

13. 4-fumarylacetoacetate fumarylhydrolase, EC 3.7.1.2
   H2O + 4-fumarylacetoacetate(2-) <-> H(+) + acetoacetate + fumarate(2-)  (intracellular)
   Genes: Phum_PHUM373940

14. 4-Maleylacetoacetate cis-trans-isomerase, EC 5.2.1.2
   4-maleylacetoacetate <-> 4-fumarylacetoacetate(2-)  (intracellular)
   Genes: Phum_PHUM236630

Genes: Phum_PHUM138600, Phum_PHUM509510, Phum_PHUM233500, Phum_PHUM395940, Phum_PHUM451780, Phum_PHUM211140, Phum_PHUM248840, Phum_PHUM258570, Phum_PHUM459470, Phum_PHUM236630, Phum_PHUM498350, Phum_PHUM501080, Phum_PHUM373940